Organism: Oryza sativa ssp. japonica
Source: MapMan bin assignment (PLAZA 5.0)

Genes assigned to this bin (2):
- LOC4331447 (phragmoplastin interacting protein 1)
- LOC4337610 (phragmoplastin interacting protein 1)

MapMan bin: Cell cycle organisation > cytokinesis > cell-plate formation > phragmoplastin-interacting factor (PHIP1)
Identifier: 13.4.2.7
Parent bin: Cell cycle organisation > cytokinesis > cell-plate formation
